UMP biosynthesis via salvage pathway in Candidatus Moduliflexus flocculans

Class: Pyrimidine metabolism. Proteins placed by automatic annotation (unreviewed entries).

Sub-pathway: UMP from uridine
Step 1 of 1: uridine/cytidine kinase (EC 2.7.1.48). Genes: U14_04272 (A0A0S6W074)
  cytidine + ATP = CMP + ADP + H(+) [RHEA:24674]
  uridine + ATP = UMP + ADP + H(+) [RHEA:16825]
